# PTPRC
Organism: Equus caballus

Receptors in cell-cell communication lists:
CD22: listed by ConnectomeDB2025; inferred from the human pair; PMID 12115612
MRC1: listed by ConnectomeDB2025; inferred from the human pair; PMID 27601670